Isopentenyl diphosphate biosynthesis via mevalonate pathway in Apis cerana cerana

Class: Isoprenoid biosynthesis. Proteins placed by automatic annotation (unreviewed entries).

Sub-pathway: isopentenyl diphosphate from (R)-mevalonate
Step 1 of 3: mevalonate kinase (EC 2.7.1.36). Genes: APICC_04585 (A0A2A3EGN3)
  (R)-mevalonate + ATP = (R)-5-phosphomevalonate + ADP + H(+) [RHEA:17065]

Not placed at a step:
Other members. Genes: APICC_05884 (A0A2A3EI14)
